# Biotin metabolism - Brevundimonas diminuta
KEGG pathway bdm00780
Organism: Brevundimonas diminuta (Prokaryotes > Bacteria > Alphaproteobacteria > Brevundimonas)
The steps and any description are KEGG's general ones. This genome's genes are matched to them by orthology.
Class: Metabolism > Metabolism of cofactors and vitamins

Biotin (vitamin H or vitamin B7) is the essential cofactor of biotin-dependent carboxylases, such as pyruvate carboxylase and acetyl-CoA carboxylase. Mammals cannot synthesize biotin, while in bacteria, fungi, and plants it is synthesized from pimelate thioester through different pathways. In E. coli and many organisms, pimelate thioester is derived from malonyl-ACP. The pathway starts with the methylation to malonyl-ACP methyl ester, followed by the fatty acid chain elongation cycle to form pimeloyl-ACP methyl ester, which is then demethylated to form pimeloyl-ACP. Pimeloyl-ACP is converted to biotin through the final four steps in the biotin bicyclic ring assembly, which are conserved among biotin-producing organisms. In B. subtilis, biotin is derived from pimeloyl-ACP formed by oxidative cleavage of long-chain acyl-ACPs. Some bacteria synthesize biotin from pimeloyl-CoA derived from pimelate. Biotin is covalently attached to biotin-dependent carboxylase by biotin protein ligase, also known as holocarboxylase synthase in mammals, to form an active holocarboxylase. After degradation of the biotinylated carboxylase into biocytin, it is further degraded by biotinidase to release free biotin, which is recycled in holocarboxylase synthesis. Biotin is catabolized by beta-oxidation of the valeric acid side chain or oxidation of sulfur in the heterocyclic ring.

Pimeloyl-ACP biosynthesis, BioC-BioH pathway, malonyl-ACP => pimeloyl-ACP (module M00572, partly present):
1) Malonyl-[acyl-carrier protein] => Malonyl-[acp] methyl ester. Reaction R09543. No gene is listed for this step.
2) Malonyl-[acp] methyl ester => 3-Ketoglutaryl-[acp] methyl ester. Malonyl-[acp] methyl ester + Malonyl-[acyl-carrier protein] <=> 3-Ketoglutaryl-[acp] methyl ester + CO2 + Acyl-carrier protein (R10115, EC 2.3.1.179, 2.3.1.41). Catalysed by 3-oxoacyl-[acyl-carrier-protein] synthase I: EQG53_03365; 3-oxoacyl-[acyl-carrier-protein] synthase II: fabF (EQG53_14580).
3) 3-Ketoglutaryl-[acp] methyl ester => 3-Hydroxyglutaryl-[acp] methyl ester. 3-Ketoglutaryl-[acp] methyl ester + NADPH + H+ <=> 3-Hydroxyglutaryl-[acp] methyl ester + NADP+ (R10116, EC 1.1.1.100). Catalysed by 3-oxoacyl-[acyl-carrier protein] reductase: EQG53_13480, fabG (EQG53_14590), EQG53_15515, EQG53_06895, EQG53_08465, EQG53_02100.
4) 3-Hydroxyglutaryl-[acp] methyl ester => Enoylglutaryl-[acp] methyl ester. 3-Hydroxyglutaryl-[acp] methyl ester <=> Enoylglutaryl-[acp] methyl ester + H2O (R10117, EC 4.2.1.59). Catalysed by 3-hydroxyacyl-[acyl-carrier-protein] dehydratase: fabZ (EQG53_10430).
5) Enoylglutaryl-[acp] methyl ester => Glutaryl-[acp] methyl ester. Enoylglutaryl-[acp] methyl ester + NADPH + H+ <=> Glutaryl-[acp] methyl ester + NADP+ (R10118, EC 1.3.1.10). Catalysed by enoyl-[acyl-carrier protein] reductase I: EQG53_04630.
6) Glutaryl-[acp] methyl ester => 3-Ketopimeloyl-[acp] methyl ester. Glutaryl-[acp] methyl ester + Malonyl-[acyl-carrier protein] <=> 3-Ketopimeloyl-[acp] methyl ester + CO2 + Acyl-carrier protein (R10119, EC 2.3.1.179, 2.3.1.41). Catalysed by 3-oxoacyl-[acyl-carrier-protein] synthase I: EQG53_03365; 3-oxoacyl-[acyl-carrier-protein] synthase II: fabF.
7) 3-Ketopimeloyl-[acp] methyl ester => 3-Hydroxypimeloyl-[acp] methyl ester. 3-Ketopimeloyl-[acp] methyl ester + NADPH + H+ <=> 3-Hydroxypimeloyl-[acp] methyl ester + NADP+ (R10120, EC 1.1.1.100). Catalysed by 3-oxoacyl-[acyl-carrier protein] reductase: EQG53_13480, fabG, EQG53_15515, EQG53_06895, EQG53_08465, EQG53_02100.
8) 3-Hydroxypimeloyl-[acp] methyl ester => Enoylpimeloyl-[acp] methyl ester. 3-Hydroxypimeloyl-[acp] methyl ester <=> Enoylpimeloyl-[acp] methyl ester + H2O (R10121, EC 4.2.1.59). Catalysed by 3-hydroxyacyl-[acyl-carrier-protein] dehydratase: fabZ.
9) Enoylpimeloyl-[acp] methyl ester => Pimeloyl-[acyl-carrier protein] methyl ester. Enoylpimeloyl-[acp] methyl ester + NADPH + H+ <=> Pimeloyl-[acyl-carrier protein] methyl ester + NADP+ (R10122, EC 1.3.1.10). Catalysed by enoyl-[acyl-carrier protein] reductase I: EQG53_04630.
10) Pimeloyl-[acyl-carrier protein] methyl ester => Pimeloyl-[acyl-carrier protein]. Reaction R09725. No gene is listed for this step.

Further reactions:
- Dethiobiotin => Biotin. Dethiobiotin + Sulfur donor + 2 S-Adenosyl-L-methionine + 2 e- + 2 H+ <=> Biotin + 2 L-Methionine + 2 5'-Deoxyadenosine (R01078, EC 2.8.1.6). Catalysed by biotin synthase: bioB (EQG53_01955).
- Biotin => Biotinyl-5'-AMP. ATP + Biotin <=> Diphosphate + Biotinyl-5'-AMP (R01074, EC 6.3.4.15). Catalysed by BirA family transcriptional regulator, biotin operon repressor / biotin---[acetyl-CoA-carboxylase] ligase: EQG53_10305.
- Biotinyl-5'-AMP => Holo-[carboxylase]. Biotinyl-5'-AMP + Apo-[carboxylase] <=> AMP + Holo-[carboxylase] (R05145, EC 6.3.4.15). Catalysed by BirA family transcriptional regulator, biotin operon repressor / biotin---[acetyl-CoA-carboxylase] ligase: EQG53_10305.
